# Valine, leucine and isoleucine biosynthesis - Dorea formicigenerans
KEGG pathway dfm00290
Organism: Dorea formicigenerans (Prokaryotes > Bacteria > Clostridia > Dorea)
The steps and any description are KEGG's general ones. This genome's genes are matched to them by orthology.
Class: Metabolism > Amino acid metabolism

Valine/isoleucine biosynthesis, pyruvate => valine / 2-oxobutanoate => isoleucine (module M00019, complete in this genome):
1. Pyruvate => (S)-2-Acetolactate. (S)-2-Acetolactate + CO2 <=> 2 Pyruvate (R00226, EC 2.2.1.6). Catalysed by acetolactate synthase I/II/III large subunit: ilvB (NQ560_06370), ilvB (NQ560_08895); acetolactate synthase I/III small subunit: ilvN (NQ560_06375), ilvN (NQ560_08730).
2. (S)-2-Acetolactate <=> 3-Hydroxy-3-methyl-2-oxobutanoic acid (R05071, EC 1.1.1.86). Catalysed by ketol-acid reductoisomerase: ilvC (NQ560_08725).
3. 3-Hydroxy-3-methyl-2-oxobutanoic acid <=> (R)-2,3-Dihydroxy-3-methylbutanoate. (R)-2,3-Dihydroxy-3-methylbutanoate + NADP+ <=> 3-Hydroxy-3-methyl-2-oxobutanoic acid + NADPH + H+ (R04440, EC 1.1.1.86). Catalysed by ketol-acid reductoisomerase: ilvC.
* Alternative to steps 2-3: (S)-2-Acetolactate => (R)-2,3-Dihydroxy-3-methylbutanoate. (R)-2,3-Dihydroxy-3-methylbutanoate + NADP+ <=> (S)-2-Acetolactate + NADPH + H+ (R04439, EC 1.1.1.86). Catalysed by ketol-acid reductoisomerase: ilvC.
4. (R)-2,3-Dihydroxy-3-methylbutanoate => 3-Methyl-2-oxobutanoic acid. (R)-2,3-Dihydroxy-3-methylbutanoate <=> 3-Methyl-2-oxobutanoic acid + H2O (R04441, EC 4.2.1.9). Catalysed by dihydroxy-acid dehydratase: ilvD (NQ560_08900).
5. 3-Methyl-2-oxobutanoic acid => L-Valine. L-Valine + 2-Oxoglutarate <=> 3-Methyl-2-oxobutanoic acid + L-Glutamate (R01214, EC 2.6.1.42). Catalysed by branched-chain amino acid aminotransferase: NQ560_06380.
6. New starting compound: 2-Oxobutanoate => (S)-2-Aceto-2-hydroxybutanoate. Pyruvate + 2-Oxobutanoate <=> (S)-2-Aceto-2-hydroxybutanoate + CO2 (R08648, EC 2.2.1.6). Catalysed by acetolactate synthase I/II/III large subunit: ilvB; acetolactate synthase I/III small subunit: ilvN.
7. (S)-2-Aceto-2-hydroxybutanoate <=> (R)-3-Hydroxy-3-methyl-2-oxopentanoate (R05069, EC 1.1.1.86). Catalysed by ketol-acid reductoisomerase: ilvC.
8. (R)-3-Hydroxy-3-methyl-2-oxopentanoate <=> (R)-2,3-Dihydroxy-3-methylpentanoate. (R)-2,3-Dihydroxy-3-methylpentanoate + NADP+ <=> (R)-3-Hydroxy-3-methyl-2-oxopentanoate + NADPH + H+ (R05068, EC 1.1.1.86). Catalysed by ketol-acid reductoisomerase: ilvC.
9. (R)-2,3-Dihydroxy-3-methylpentanoate => (S)-3-Methyl-2-oxopentanoic acid. (R)-2,3-Dihydroxy-3-methylpentanoate <=> (S)-3-Methyl-2-oxopentanoic acid + H2O (R05070, EC 4.2.1.9). Catalysed by dihydroxy-acid dehydratase: ilvD.
10. (S)-3-Methyl-2-oxopentanoic acid => L-Isoleucine. L-Isoleucine + 2-Oxoglutarate <=> (S)-3-Methyl-2-oxopentanoic acid + L-Glutamate (R02199, EC 2.6.1.42). Catalysed by branched-chain amino acid aminotransferase: NQ560_06380.

Leucine biosynthesis, 2-oxoisovalerate => 2-oxoisocaproate (module M00432, complete in this genome):
1. 3-Methyl-2-oxobutanoic acid + Acetyl-CoA => alpha-Isopropylmalate. alpha-Isopropylmalate + CoA <=> Acetyl-CoA + 3-Methyl-2-oxobutanoic acid + H2O (R01213, EC 2.3.3.13). Catalysed by 2-isopropylmalate synthase: NQ560_07205.
2. alpha-Isopropylmalate <=> (2R,3S)-3-Isopropylmalate. alpha-Isopropylmalate <=> 2-Isopropylmaleate + H2O (R03968, EC 4.2.1.33). Catalysed by 3-isopropylmalate/(R)-2-methylmalate dehydratase large subunit: leuC (NQ560_10730); 3-isopropylmalate/(R)-2-methylmalate dehydratase small subunit: leuD (NQ560_10725). Then: (2R,3S)-3-Isopropylmalate <=> 2-Isopropylmaleate + H2O (R04001, EC 4.2.1.33). Catalysed by 3-isopropylmalate/(R)-2-methylmalate dehydratase large subunit: leuC; 3-isopropylmalate/(R)-2-methylmalate dehydratase small subunit: leuD.
3. (2R,3S)-3-Isopropylmalate => 4-Methyl-2-oxopentanoate. (2R,3S)-3-Isopropylmalate + NAD+ <=> (2S)-2-Isopropyl-3-oxosuccinate + NADH + H+ (R04426, EC 1.1.1.85). Catalysed by 3-isopropylmalate dehydrogenase: leuB (NQ560_08905). Then: 4-Methyl-2-oxopentanoate + CO2 <=> (2S)-2-Isopropyl-3-oxosuccinate (R01652). Non-enzymatic.

Isoleucine biosynthesis, pyruvate => 2-oxobutanoate (module M00535, partly present):
1. Pyruvate => (R)-2-Methylmalate. Reaction R07399. No gene is listed for this step.
2. (R)-2-Methylmalate => 2-Methylmaleate. (R)-2-Methylmalate <=> 2-Methylmaleate + H2O (R03896, EC 4.2.1.35). Catalysed by 3-isopropylmalate/(R)-2-methylmalate dehydratase large subunit: leuC; 3-isopropylmalate/(R)-2-methylmalate dehydratase small subunit: leuD.
3. 2-Methylmaleate => D-erythro-3-Methylmalate. 2-Methylmaleate + H2O <=> D-erythro-3-Methylmalate (R03898, EC 4.2.1.35). Catalysed by 3-isopropylmalate/(R)-2-methylmalate dehydratase large subunit: leuC; 3-isopropylmalate/(R)-2-methylmalate dehydratase small subunit: leuD.
4. D-erythro-3-Methylmalate => 2-Oxobutanoate. 2-Oxobutanoate + CO2 + NADH + H+ <=> D-erythro-3-Methylmalate + NAD+ (R00994, EC 1.1.1.85). Catalysed by 3-isopropylmalate dehydrogenase: leuB.

Further reactions:
* L-Threonine => 2-Oxobutanoate. L-Threonine <=> 2-Oxobutanoate + Ammonia (R00996, EC 4.3.1.19). Catalysed by threonine dehydratase: ilvA (NQ560_07990).
* L-Leucine <=> 4-Methyl-2-oxopentanoate. L-Leucine + 2-Oxoglutarate <=> 4-Methyl-2-oxopentanoate + L-Glutamate (R01090, EC 2.6.1.42). Catalysed by branched-chain amino acid aminotransferase: NQ560_06380.

Modules complete in this genome:
* Valine/isoleucine biosynthesis, pyruvate => valine / 2-oxobutanoate => isoleucine (M00019)
* Isoleucine biosynthesis, threonine => 2-oxobutanoate => isoleucine (M00570)
* Leucine biosynthesis, 2-oxoisovalerate => 2-oxoisocaproate (M00432)
